A KEGG organism pathway
Organism: Paenibacillus tundrae (Prokaryotes > Bacteria > Bacilli > Paenibacillus)
Genes are placed on KEGG's reference pathway by orthology. The organism may not use every step.
Only part of this genome's gene assignments is listed here.

Reactions
* Sulfate => Adenylyl sulfate. ATP + Sulfate <=> Diphosphate + Adenylyl sulfate (R00529, EC 2.7.7.4). Catalysed by sulfate adenylyltransferase: sat (V6W81_25470).
* Pyruvate + L-Aspartate 4-semialdehyde => (2S,4S)-4-Hydroxy-2,3,4,5-tetrahydrodipicolinate. L-Aspartate 4-semialdehyde + Pyruvate <=> (2S,4S)-4-Hydroxy-2,3,4,5-tetrahydrodipicolinate + H2O (R10147, EC 4.3.3.7). Catalysed by 4-hydroxy-tetrahydrodipicolinate synthase: dapA (V6W81_11365).
* (2S,4S)-4-Hydroxy-2,3,4,5-tetrahydrodipicolinate => 2,3,4,5-Tetrahydrodipicolinate. 2,3,4,5-Tetrahydrodipicolinate + NAD+ + H2O <=> (2S,4S)-4-Hydroxy-2,3,4,5-tetrahydrodipicolinate + NADH + H+ (R04198, EC 1.17.1.8). Catalysed by 4-hydroxy-tetrahydrodipicolinate reductase: dapB (V6W81_18405).
* (2S,4S)-4-Hydroxy-2,3,4,5-tetrahydrodipicolinate => 2,3,4,5-Tetrahydrodipicolinate. 2,3,4,5-Tetrahydrodipicolinate + NADP+ + H2O <=> (2S,4S)-4-Hydroxy-2,3,4,5-tetrahydrodipicolinate + NADPH + H+ (R04199, EC 1.17.1.8). Catalysed by 4-hydroxy-tetrahydrodipicolinate reductase: dapB.

Other genes on the map
* asd (V6W81_13210): aspartate-semialdehyde dehydrogenase [K00133; EC 1.2.1.11]

Name of this pathway: Monobactam biosynthesis - Paenibacillus tundrae
KEGG pathway ptun00261
Class: Metabolism > Biosynthesis of other secondary metabolites

Monobactams are beta-lactam antibiotics containing a monocyclic beta-lactam nucleus, which is structurally different from penicillin and cephalosporin core structures with another fused ring. This diagram shows biosynthesis of nocardicin A, a naturally occurring monobactam, via the pentapeptide formed by condensation of L-4-hydroxyphenylglycine (L-pHPG), L-arginine and L-serine. Other naturally occurring monobactams are also shown but the biosynthetic pathway is not yet fully characterized. Sulfazecin and other 3-aminomonobactamic acid derivatives are derived from serine or threonine, and tabtoxinine-beta-lactam is a phytotoxin. Aztreonam, a synthetic monobactam originally isolated as SQ 26,180 from Chromobacterium violaceum, is the first clinically used monobactam.
